Pathway: Taurine and hypotaurine metabolism - Trueperella pecoris
KEGG pathway tpec00430
Organism: Trueperella pecoris (Prokaryotes > Bacteria > Actinomycetota > Trueperella)
Derived from the reference map by orthology, which does not show that the pathway is active here.
Class: Metabolism > Metabolism of other amino acids

## Phosphate acetyltransferase-acetate kinase pathway, acetyl-CoA => acetate (module M00579, complete in this genome)
1. Acetyl-CoA <=> Acetyl phosphate. Acetyl-CoA + Orthophosphate <=> CoA + Acetyl phosphate (R00230, EC 2.3.1.8). Catalysed by phosphate acetyltransferase: pta (HLG82_02585).
2. Acetyl phosphate <=> Acetate. ATP + Acetate <=> ADP + Acetyl phosphate (R00315, EC 2.7.2.1). Catalysed by acetate kinase: HLG82_02580.

## Compounds on the reference map, across all species
Pyruvate; Acetyl-CoA; L-Glutamate; 2-Oxoglutarate; Acetate; L-Alanine; Acetaldehyde; Sulfite; L-Cysteine; Acetyl phosphate; Taurine; L-Cysteate; Hypotaurine; Sulfoacetaldehyde; 3-Sulfino-L-alanine; Cysteamine; Taurocyamine; N-Phosphotaurocyamine; Taurocholate; 2-Hydroxyethanesulfonate; 5-L-Glutamyl-taurine; Aminoacetaldehyde; Sulfoacetate; Sulfoacetyl-CoA

## Modules complete in this genome
* Phosphate acetyltransferase-acetate kinase pathway, acetyl-CoA => acetate (M00579)

## Related pathways
* Cysteine and methionine metabolism; Glutathione metabolism; Pyruvate metabolism; Sulfur metabolism
